GSVIVG01008655001 targets
Vitis vinifera, PlantRegMap

Method: promoter scan with the factor's binding motif, no further support

Genes with the motif in their promoter (159):
GSVIVG01024515001, GSVIVG01024400001, GSVIVG01013440001, GSVIVG01008780001, GSVIVG01011610001, GSVIVG01024513001, GSVIVG01026099001, GSVIVG01033916001, GSVIVG01009540001, GSVIVG01017804001, GSVIVG01033494001, GSVIVG01031732001, GSVIVG01011768001, GSVIVG01001411001, GSVIVG01022555001, GSVIVG01030621001, GSVIVG01008976001, GSVIVG01035743001, GSVIVG01009422001, GSVIVG01024061001, GSVIVG01028486001, GSVIVG01013191001, GSVIVG01026434001, GSVIVG01018012001, GSVIVG01011572001,
GSVIVG01032597001, GSVIVG01038207001, GSVIVG01019379001, GSVIVG01033254001, GSVIVG01032868001, GSVIVG01019815001, GSVIVG01017652001, GSVIVG01020948001, GSVIVG01016184001, GSVIVG01030185001, GSVIVG01015441001, GSVIVG01010016001, GSVIVG01038718001, GSVIVG01009599001, GSVIVG01013854001, GSVIVG01015003001, GSVIVG01025601001, GSVIVG01000760001, GSVIVG01035173001, GSVIVG01029996001, GSVIVG01018242001, GSVIVG01022917001, GSVIVG01009959001, GSVIVG01015793001, GSVIVG01026877001,
GSVIVG01013893001, GSVIVG01000381001, GSVIVG01032493001, GSVIVG01025081001, GSVIVG01035178001, GSVIVG01001956001, GSVIVG01026983001, GSVIVG01031323001, GSVIVG01023839001, GSVIVG01020104001, GSVIVG01002668001, GSVIVG01009296001, GSVIVG01009887001, GSVIVG01025912001, GSVIVG01014680001, GSVIVG01019575001, GSVIVG01009622001, GSVIVG01001195001, GSVIVG01024477001, GSVIVG01024852001, GSVIVG01008967001, GSVIVG01003674001, GSVIVG01033818001, GSVIVG01024514001, GSVIVG01010552001,
GSVIVG01027640001, GSVIVG01033931001, GSVIVG01032867001, GSVIVG01011096001, GSVIVG01020955001, GSVIVG01025341001, GSVIVG01020084001, GSVIVG01033733001, GSVIVG01001983001, GSVIVG01025576001, GSVIVG01003146001, GSVIVG01007857001, GSVIVG01008023001, GSVIVG01025515001, GSVIVG01030192001, GSVIVG01000954001, GSVIVG01022345001, GSVIVG01024512001, GSVIVG01020281001, GSVIVG01012817001, GSVIVG01000072001, GSVIVG01018081001, GSVIVG01023595001, GSVIVG01013805001, GSVIVG01033059001,
GSVIVG01037903001, GSVIVG01009706001, GSVIVG01037766001, GSVIVG01015044001, GSVIVG01009676001, GSVIVG01024158001, GSVIVG01014446001, GSVIVG01009971001, GSVIVG01035598001, GSVIVG01011764001, GSVIVG01011997001, GSVIVG01009412001, GSVIVG01037101001, GSVIVG01001668001, GSVIVG01008083001, GSVIVG01035483001, GSVIVG01025523001, GSVIVG01026370001, GSVIVG01036199001, GSVIVG01018666001, GSVIVG01026353001, GSVIVG01033872001, GSVIVG01031673001, GSVIVG01031233001, GSVIVG01026903001,
GSVIVG01024832001, GSVIVG01016369001, GSVIVG01017016001, GSVIVG01036039001, GSVIVG01027065001, GSVIVG01036647001, GSVIVG01029031001, GSVIVG01014187001, GSVIVG01021361001, GSVIVG01017856001, GSVIVG01034062001, GSVIVG01020231001, GSVIVG01009986001, GSVIVG01036764001, GSVIVG01024961001, GSVIVG01026822001, GSVIVG01029125001, GSVIVG01020320001, GSVIVG01018896001, GSVIVG01032491001, GSVIVG01030056001, GSVIVG01009413001, GSVIVG01024750001, GSVIVG01030468001, GSVIVG01034060001,
GSVIVG01011785001, GSVIVG01031083001, GSVIVG01032483001, GSVIVG01009416001, GSVIVG01029664001, GSVIVG01009966001, GSVIVG01032799001, GSVIVG01035368001, GSVIVG01009414001
